Organism: Petunia axillaris
Source: MapMan bin assignment (PLAZA 5.0)

Genes assigned to this bin (5):
Peaxi162Scf00187g00613, Peaxi162Scf00315g00029, Peaxi162Scf00402g00934, Peaxi162Scf00828g00316, Peaxi162Scf01042g00111

MapMan bin: Protein modification > phosphorylation > protein serine/threonine phosphatase superfamily > PPP Fe-Zn-dependent phosphatase families > PP2A-class  phosphatase complexes > catalytic component C
Identifier: 18.4.25.1.2.5
Parent bin: Protein modification > phosphorylation > protein serine/threonine phosphatase superfamily > PPP Fe-Zn-dependent phosphatase families > PP2A-class  phosphatase complexes
